Pentose and glucuronate interconversions in Paenibacillus ihumii DSM 100664
Subsystem of AGORA2 Paenibacillus ihumii DSM 100664, a genome-scale metabolic model of Paenibacillus ihumii DSM 100664, version 2.01. It holds 16 reactions and 20 genes.
Reactions are grouped by the subsystem they have in other AGORA2 strains.

1. L-arabinitol:NADP oxidoreductase (ABTOXy), EC 1.1.1.21
   L-arabinitol + Nicotinamide adenine dinucleotide phosphate ⇌ L-arabinose + proton + Nicotinamide adenine dinucleotide phosphate - reduced  (cytoplasm)
   Genes: BN2762_RS05150 or BN2762_RS18325

2. L-arabinose isomerase (ARAI), EC 5.3.1.4
   L-arabinose ⇌ L-Ribulose  (cytoplasm)
   Genes: BN2762_RS12310

3. altronate hydrolase (ALTRH), EC 4.2.1.7
   D-Altronate → 2-Dehydro-3-deoxy-D-gluconate + Water  (cytoplasm)
   Genes: BN2762_RS23405

4. 2-deoxy-D-gluconate 3-dehydrogenase (DGC3D2)
   2-Dehydro-3-deoxy-D-gluconate + Nicotinamide adenine dinucleotide ⇌ 2,5-Diketo-3-deoxy-D-gluconate + proton + Nicotinamide adenine dinucleotide - reduced  (cytoplasm)
   Genes: BN2762_RS12910

5. 2-deoxy-D-gluconate 3-dehydrogenase (DOGDH)
   2-Deoxy-D-gluconate + Nicotinamide adenine dinucleotide ⇌ 3-Dehydro-2-deoxy-D-gluconate + proton + Nicotinamide adenine dinucleotide - reduced  (cytoplasm)
   Genes: BN2762_RS12910

6. glucuronate isomerase (D-glucuronate) (GUI1), EC 5.3.1.12
   D-glucuronate ⇌ D-Fructuronate  (cytoplasm)
   Genes: BN2762_RS23410 or BN2762_RS03640

7. Mannonate oxidoreductase (MANAO), EC 1.1.1.57
   D-Mannonate + Nicotinamide adenine dinucleotide ⇌ D-Fructuronate + proton + Nicotinamide adenine dinucleotide - reduced  (cytoplasm)
   Genes: BN2762_RS03655

8. glucuronate isomerase (D-galacturonate) (GUI2), EC 5.3.1.12
   D-Galacturonate ⇌ D-Tagaturonate  (cytoplasm)
   Genes: BN2762_RS03640 or BN2762_RS23410

9. tagaturonate reductase (TAGURr), EC 1.1.1.58
   D-Altronate + Nicotinamide adenine dinucleotide ⇌ proton + Nicotinamide adenine dinucleotide - reduced + D-Tagaturonate  (cytoplasm)
   Genes: BN2762_RS23400 or BN2762_RS23400

10. Lyxose isomerase (LYXI), EC 5.3.1.15
   L-Lyxose → L-xylulose  (cytoplasm)
   Genes: BN2762_RS16855

11. Rhamnulokinase (RMK2), EC 2.7.1.5
   ATP + L-xylulose ⇌ ADP + proton + L-Xylulose 1-phosphate  (cytoplasm)
   Genes: BN2762_RS03670 or BN2762_RS16845

12. D-mannonate hydrolyase (MNNH), EC 4.2.1.8
   D-Mannonate → 2-Dehydro-3-deoxy-D-gluconate + Water  (cytoplasm)
   Genes: BN2762_RS03650

13. Ribulose isomerase, irreversible (RBLIi), EC 5.3.1.3
   D-ribulose → D-Arabinose  (cytoplasm)
   Genes: BN2762_RS15725 or BN2762_RS03680

14. L-ribulose-phosphate 4-epimerase (RBP4E), EC 5.1.3.4
   L-Ribulose 5-phosphate ⇌ D-xylulose 5-phosphate(2-)  (cytoplasm)
   Genes: BN2762_RS12325

15. UDPglucoseNAD+ oxidoreductase (UDPGDr), EC 1.1.1.22
   Water + 2 Nicotinamide adenine dinucleotide + UDPglucose ⇌ 3 proton + 2 Nicotinamide adenine dinucleotide - reduced + UDP-D-glucuronate  (cytoplasm)
   Genes: BN2762_RS05605 or BN2762_RS05320 or BN2762_RS23025

16. xylose isomerase (XYLI1), EC 5.3.1.5
   aldehydo-D-xylose ⇌ D-xylulose  (cytoplasm)
   Genes: BN2762_RS10295